Upstream protein: Ppp1ca
Organism: Rattus norvegicus (translated from human by orthology)
Modification: phosphorylation
Evidence: text mining, prediction, high-throughput screens or automatic expansion of pathway diagrams; not curated as such by hand; the effect may be indirect
Protein name: Serine/threonine-protein phosphatase PP1-alpha catalytic subunit

Proteins and sites reported downstream:
Nr3c1: Ser232 [Sparser; PMID 32585168]
Plin1: Ser81 [Reactome]